Cell cycle organisation > cell cycle control > cyclin-dependent regulation > cyclin activities
Lolium perenne, MapMan bin assignment (PLAZA 5.0)

Identifier: 13.1.1.1
Parent bin: Cell cycle organisation > cell cycle control > cyclin-dependent regulation
Child terms with annotated genes: Cell cycle organisation > cell cycle control > cyclin-dependent regulation > cyclin activities > cyclin (CYCA) (6); Cell cycle organisation > cell cycle control > cyclin-dependent regulation > cyclin activities > cyclin (CYL1) (1); Cell cycle organisation > cell cycle control > cyclin-dependent regulation > cyclin activities > cyclin (SDS) (1); Cell cycle organisation > cell cycle control > cyclin-dependent regulation > cyclin activities > cyclin (CYCB) (7); Cell cycle organisation > cell cycle control > cyclin-dependent regulation > cyclin activities > cyclin (CYCC) (2); Cell cycle organisation > cell cycle control > cyclin-dependent regulation > cyclin activities > cyclin (CYCD) (12); Cell cycle organisation > cell cycle control > cyclin-dependent regulation > cyclin activities > cyclin (CYCH) (2); Cell cycle organisation > cell cycle control > cyclin-dependent regulation > cyclin activities > cyclin (CYCJ) (1); Cell cycle organisation > cell cycle control > cyclin-dependent regulation > cyclin activities > cyclin (CYCP) (7); Cell cycle organisation > cell cycle control > cyclin-dependent regulation > cyclin activities > cyclin (CYCL) (1); Cell cycle organisation > cell cycle control > cyclin-dependent regulation > cyclin activities > cyclin (CYCT) (4)

Cell cycle organisation > cell cycle control > cyclin-dependent regulation > cyclin activities > cyclin (CYCA) (6):
V3.Lp_chr1_0G5854, V3.Lp_chr3_0G6922, V3.Lp_chr4_0G9844, V3.Lp_chr5_0G3238, V3.Lp_chr5_0G5474, V3.Lp_chr6_0G9222

Cell cycle organisation > cell cycle control > cyclin-dependent regulation > cyclin activities > cyclin (CYL1) (1):
V3.Lp_chr4_0G28482

Cell cycle organisation > cell cycle control > cyclin-dependent regulation > cyclin activities > cyclin (SDS) (1):
- V3.Lp_chr4_0G29514

Cell cycle organisation > cell cycle control > cyclin-dependent regulation > cyclin activities > cyclin (CYCB) (7):
- V3.Lp_chr3_0G10902
- V3.Lp_chr3_0G18578
- V3.Lp_chr1_0G14046
- V3.Lp_chr2_0G19264
- V3.Lp_chr7_0.1G12444
- V3.Lp_chr1_0G14014
- V3.Lp_chr2_0G14874

Cell cycle organisation > cell cycle control > cyclin-dependent regulation > cyclin activities > cyclin (CYCC) (2):
V3.Lp_chr5_0G16052, V3.Lp_chr6_0G18114

Cell cycle organisation > cell cycle control > cyclin-dependent regulation > cyclin activities > cyclin (CYCD) (12):
V3.Lp_chr2_0G4768, V3.Lp_chr2_0G7006, V3.Lp_chr4_0G13436, V3.Lp_chr4_0G18038, V3.Lp_chr4_0G24302, V3.Lp_chr4_0G9764, V3.Lp_chr5_0G12184, V3.Lp_chr5_0G14628, V3.Lp_chr5_0G9736, V3.Lp_chr6_0G16594, V3.Lp_chr7_0.1G5052, V3.Lp_scaffold_665G36

Cell cycle organisation > cell cycle control > cyclin-dependent regulation > cyclin activities > cyclin (CYCH) (2):
- V3.Lp_chr4_0G28958
- V3.Lp_chr4_0G6046

Cell cycle organisation > cell cycle control > cyclin-dependent regulation > cyclin activities > cyclin (CYCJ) (1):
- V3.Lp_chr4_0G23686

Cell cycle organisation > cell cycle control > cyclin-dependent regulation > cyclin activities > cyclin (CYCP) (7):
V3.Lp_chr6_0G9574, V3.Lp_chr1_0G13004, V3.Lp_chr2_0G21684, V3.Lp_chr6_0G12692, V3.Lp_chr2_0G18880, V3.Lp_chr2_0G18690, V3.Lp_chr1_0G11244

Cell cycle organisation > cell cycle control > cyclin-dependent regulation > cyclin activities > cyclin (CYCL) (1):
- V3.Lp_chr2_0G10910

Cell cycle organisation > cell cycle control > cyclin-dependent regulation > cyclin activities > cyclin (CYCT) (4):
V3.Lp_chr5_0G1562, V3.Lp_chr6_0G1304, V3.Lp_chr4_0G12308, V3.Lp_chr7_0.1G4374
